# Homologous recombination - Borrelia miyamotoi CT14D4
KEGG pathway bmiy03440
Organism: Borrelia miyamotoi CT14D4 (Prokaryotes > Bacteria > Spirochaetota > Borrelia)
The steps and any description are KEGG's general ones. This genome's genes are matched to them by orthology.
Class: Genetic Information Processing > Replication and repair

Homologous recombination (HR) is essential for the accurate repair of DNA double-strand breaks (DSBs), potentially lethal lesions. HR takes place in the late S-G2 phase of the cell cycle and involves the generation of a single-stranded region of DNA, followed by strand invasion, formation of a Holliday junction, DNA synthesis using the intact strand as a template, branch migration and resolution. It is investigated that RecA/Rad51 family proteins play a central role. The breast cancer susceptibility protein Brca2 and the RecQ helicase BLM (Bloom syndrome mutated) are tumor suppressors that maintain genome integrity, at least in part, through HR.

Genes:
* RJ61_01240: single-stranded DNA exonuclease [K07462; EC 3.1.-.-]
* RJ61_00550: single-stranded DNA-binding protein [K03111]
* RJ61_02130: DNA replication protein RecF [K03629]
* RJ61_02275: recombinase RecR [K06187]
* RJ61_00640: recombinase RecA [K03553]
* RJ61_02690: DNA polymerase I [K02335; EC 2.7.7.7]
* ruvA (RJ61_00110): ATP-dependent DNA helicase RuvA [K03550]
* RJ61_00105: ATP-dependent DNA helicase RuvB [K03551; EC 5.6.2.4]
* RJ61_00115: hypothetical protein [K01159; EC 3.1.21.10]
* RJ61_02835: ATP-dependent DNA helicase RecG [K03655; EC 5.6.2.4]
* RJ61_03100: exodeoxyribonuclease V subunit beta [K03582; EC 3.1.11.5]
* RJ61_03105: exodeoxyribonuclease V subunit gamma [K03583; EC 3.1.11.5]
* RJ61_03095: exodeoxyribonuclease V subunit alpha [K03581; EC 3.1.11.5]
* RJ61_02825: DNA polymerase III subunit alpha [K02337; EC 2.7.7.7]
* RJ61_02125: DNA polymerase III subunit beta [K02338; EC 2.7.7.7]
* RJ61_02265: DNA polymerase III subunits gamma and tau [K02343; EC 2.7.7.7]
* RJ61_03785: DNA polymerase III subunit gamma/tau [K02343; EC 2.7.7.7]
* RJ61_02220: DNA polymerase III subunit delta [K02340; EC 2.7.7.7]
* RJ61_00065: primosomal protein N' [K04066; EC 5.6.2.4]
